One subsystem of ecYeastGEM_batch (ecModels, model), a genome-scale metabolic model of Saccharomyces cerevisiae S288C: 3 reactions and 2 genes.

reaction | equation | compartment | EC | gene rule | PMID
squalene epoxidase (NAD) (No1) | H+ [endoplasmic reticulum] + NADH [endoplasmic reticulum] + oxygen [endoplasmic reticulum] + squalene [endoplasmic reticulum] + 0.003655 prot_P32476 [cytoplasm] -> (S)-2,3-epoxysqualene [endoplasmic reticulum] + H2O [endoplasmic reticulum] + NAD [endoplasmic reticulum] | several | - | ERG1 [YGR175C] | -
squalene epoxidase (NADP) (No1) | H+ [endoplasmic reticulum] + NADPH [endoplasmic reticulum] + oxygen [endoplasmic reticulum] + squalene [endoplasmic reticulum] + 0.003655 prot_P32476 [cytoplasm] -> (S)-2,3-epoxysqualene [endoplasmic reticulum] + H2O [endoplasmic reticulum] + NADP(+) [endoplasmic reticulum] | several | - | ERG1 [YGR175C] | -
squalene synthase (No1) | 2 farnesyl diphosphate + H+ + NADPH + 0.00016835 prot_P29704 -> 2 diphosphate + NADP(+) + squalene | cytoplasm | - | ERG9 [YHR190W] | -

Subsystem: Sesquiterpenoid and triterpenoid biosynthesis